Pathway: Bacterial secretion system - Halomonas piscis
KEGG pathway hpis03070
Organism: Halomonas piscis (Prokaryotes > Bacteria > other Gammaproteobacteria > Halomonas)
Derived from the reference map by orthology, which does not show that the pathway is active here.
Class: Environmental Information Processing > Membrane transport

Genes
  P1P91_11340: TolC family outer membrane protein [K12340]
  P1P91_05845: TolC family outer membrane protein [K12340]
  secD (P1P91_04160): protein translocase subunit SecD [K03072]
  secF (P1P91_04155): protein translocase subunit SecF [K03074]
  secE (P1P91_02185): preprotein translocase subunit SecE [K03073]
  secG (P1P91_02840): preprotein translocase subunit SecG [K03075]
  secY (P1P91_02350): preprotein translocase subunit SecY [K03076]
  yajC (P1P91_04165): preprotein translocase subunit YajC [K03210]
  yidC (P1P91_00425): membrane protein insertase YidC [K03217]
  secA (P1P91_07140): preprotein translocase subunit SecA [K03070; EC 7.4.2.8]
  ftsY (P1P91_03425): signal recognition particle-docking protein FtsY [K03110]
  secB (P1P91_14710): protein-export chaperone SecB [K03071]
  ffh (P1P91_03270): signal recognition particle protein [K03106; EC 3.6.5.4]
  tatA (P1P91_12810): Sec-independent protein translocase subunit TatA [K03116]
  tatB (P1P91_12815): Sec-independent protein translocase protein TatB [K03117]
  tatC (P1P91_12820): twin-arginine translocase subunit TatC [K03118]
  P1P91_04460: type IV secretion system protein [K03200]
  P1P91_04470: type IV secretion system protein [K03201]
